Multi-process regulation > UPR (Unfolded Protein Response) signalling > S1P/S2P-bZIP17/28 pathway > transcription factor (bZIP17/28)
Oropetium thomaeum, MapMan bin assignment (PLAZA 5.0)

Identifier: 27.11.2.3
Parent bin: Multi-process regulation > UPR (Unfolded Protein Response) signalling > S1P/S2P-bZIP17/28 pathway

Genes assigned to this bin (2):
- Ot_Chr5_gn36021
- Ot_Chr7_g10377
